7-cyano-7-deazaguanine biosynthesis in Aerolutibacter ruishenii

Class: Purine metabolism. Proteins placed by automatic annotation (unreviewed entries).

Member: 6-carboxytetrahydropterin synthase (EC 4.1.2.50). Genes: IP93_01876 (A0A562LRX6)
  7,8-dihydroneopterin 3'-triphosphate + H2O = 6-carboxy-5,6,7,8-tetrahydropterin + triphosphate + acetaldehyde + 2 H(+) [RHEA:27966]
Member: 7-carboxy-7-deazaguanine synthase (EC 4.3.99.3). Genes: queE (IP93_00105, A0A562M2N0)
  6-carboxy-5,6,7,8-tetrahydropterin + H(+) = 7-carboxy-7-carbaguanine + NH4(+) [RHEA:27974]
Member: 7-cyano-7-deazaguanine synthase (EC 6.3.4.20). Genes: queC (IP93_00104, A0A562M2S1)
  7-carboxy-7-carbaguanine + NH4(+) + 2 ATP = 7-cyano-7-carbaguanine + 2 AMP + 2 diphosphate + 2 H(+) [RHEA:27982]
